Nitrogen metabolism in Reyranella massiliensis 521
Subsystem of AGORA2 Reyranella massiliensis 521, a genome-scale metabolic model of Reyranella massiliensis 521, version 2.01. It holds 4 reactions and 2 genes.

- Cyanate + H2O => Carbamate in the cytosol. carbamate hydro-lyase (EC 4.2.1.104), encoded by BN60_RS26610.
- Carbamate + 2 H+ <=> CO2 + Ammonium in the cytosol. carbamate hydro-lyase (EC 4.2.1.104), encoded by BN60_RS26610.
- Cyanate + H+ + Bicarbonate <=> Carbamate + CO2 in the cytosol. Cyanate C-N-lyase, encoded by BN60_RS26610.
- H2O + 2 H+ + (-)-Ureidoglycolate => CO2 + glyoxylate + 2 Ammonium in the cytosol. Ureidoglycolate hydrolase (EC 3.5.3.19), encoded by BN60_RS14310.